Organism: Homo sapiens
Modification: phosphorylation
Evidence: text mining, prediction, high-throughput screens or automatic expansion of pathway diagrams; not curated as such by hand; the effect may be indirect

Proteins and sites reported downstream:
1. BLK: Tyr389 [NCI-PID; PMID 10779329, 11074000, 16537894, 1696179, 18193084, 18799748, 2415973, 7477410, 7730365, 9425276, 9742401]
2. FGR: Tyr412 [NCI-PID; PMID 10779329, 11074000, 16537894, 1696179, 18193084, 18799748, 2415973, 7477410, 7730365, 9425276, 9742401]
3. FYN: Tyr420 [NCI-PID; PMID 10779329, 11074000, 16537894, 1696179, 18193084, 18799748, 2415973, 7477410, 7730365, 9425276, 9742401]
4. HCK: Tyr411 [NCI-PID; PMID 10779329, 11074000, 16537894, 1696179, 18193084, 18799748, 2415973, 7477410, 7730365, 9425276, 9742401]
5. LCK: Tyr394 [NCI-PID; PMID 10779329, 11074000, 16537894, 1696179, 18193084, 18799748, 2415973, 7477410, 7730365, 9425276, 9742401]
6. LYN: Tyr397 [NCI-PID; PMID 10779329, 11074000, 16537894, 1696179, 18193084, 18799748, 2415973, 7477410, 7730365, 9425276, 9742401]
7. SRC: Tyr419 [NCI-PID; PMID 10779329, 11074000, 16537894, 1696179, 18193084, 18799748, 2415973, 7477410, 7730365, 9425276, 9742401]
8. YES1: Tyr426 [NCI-PID; PMID 10779329, 11074000, 16537894, 1696179, 18193084, 18799748, 2415973, 7477410, 7730365, 9425276, 9742401]

Upstream protein: SLA
Protein name: Src-like-adapter